A KEGG organism pathway
Organism: Methanobrevibacter ruminantium (Prokaryotes > Archaea > Methanobacteriota > Methanobrevibacter)
The steps and any description are KEGG's general ones. This genome's genes are matched to them by orthology.

[Reactions]
L-Glutamate <=> Ammonia + 2-Oxoglutarate. L-Glutamate + NADP+ + H2O <=> 2-Oxoglutarate + Ammonia + NADPH + H+ (R00248, EC 1.4.1.4). Catalysed by glutamate dehydrogenase (NADP+): gdhA (mru_1761).
L-Glutamate => L-Glutamine. ATP + L-Glutamate + Ammonia <=> ADP + Orthophosphate + L-Glutamine (R00253, EC 6.3.1.2). Catalysed by glutamine synthetase: glnA1 (mru_0350), glnA2 (mru_2078).
L-Glutamine => Ammonia + L-Glutamate. L-Glutamine + H2O <=> L-Glutamate + Ammonia (R00256, EC 3.5.1.2, 6.3.5.5). Catalysed by carbamoyl-phosphate synthase large subunit: carB (mru_1791); carbamoyl-phosphate synthase small subunit: carA (mru_1792); phosphoribosylformylglycinamidine synthase subunit PurQ / glutaminase: purQ (mru_1540).
L-Glutamine => Carbamoyl phosphate. 2 ATP + L-Glutamine + HCO3- + H2O <=> 2 ADP + Orthophosphate + L-Glutamate + Carbamoyl phosphate (R00575, EC 6.3.5.5). Catalysed by carbamoyl-phosphate synthase large subunit: carB; carbamoyl-phosphate synthase small subunit: carA.
2-Oxoglutaramate => 2-Oxoglutarate. 2-Oxoglutaramate + H2O <=> 2-Oxoglutarate + Ammonia (R00269, EC 3.5.1.3). Catalysed by omega-amidase: aguB (mru_0603).
L-Glutamine => D-Glucosamine 6-phosphate. L-Glutamine + D-Fructose 6-phosphate <=> L-Glutamate + D-Glucosamine 6-phosphate (R00768, EC 2.6.1.16). Catalysed by glutamine---fructose-6-phosphate transaminase (isomerizing): mru_1733, glmS2 (mru_1536), glmS1 (mru_1293).
L-Glutamine => 5-Phosphoribosylamine. 5-Phosphoribosylamine + Diphosphate + L-Glutamate <=> L-Glutamine + 5-Phospho-alpha-D-ribose 1-diphosphate + H2O (R01072, EC 2.4.2.14). Catalysed by amidophosphoribosyltransferase: purF (mru_1468).
2-Oxosuccinamate => Oxaloacetate. 2-Oxosuccinamate + H2O <=> Oxaloacetate + Ammonia (R00348, EC 3.5.1.3). Catalysed by omega-amidase: aguB.
L-Aspartate <=> Oxaloacetate. L-Aspartate + 2-Oxoglutarate <=> Oxaloacetate + L-Glutamate (R00355, EC 2.6.1.1). Catalysed by aspartate aminotransferase: mru_0826, mru_0506.
L-Aspartate <=> L-Asparagine. ATP + L-Aspartate + L-Glutamine + H2O <=> AMP + Diphosphate + L-Asparagine + L-Glutamate (R00578, EC 6.3.5.4). Catalysed by asparagine synthase (glutamine-hydrolysing): asnB (mru_1143).
L-Aspartate => N6-(1,2-Dicarboxyethyl)-AMP. GTP + IMP + L-Aspartate <=> GDP + Orthophosphate + N6-(1,2-Dicarboxyethyl)-AMP (R01135, EC 6.3.4.4). Catalysed by adenylosuccinate synthase: purA (mru_0946).
N6-(1,2-Dicarboxyethyl)-AMP => Fumarate. N6-(1,2-Dicarboxyethyl)-AMP <=> Fumarate + AMP (R01083, EC 4.3.2.2). Catalysed by adenylosuccinate lyase: purB (mru_0229).
L-Aspartate => N-Carbamoyl-L-aspartate. Carbamoyl phosphate + L-Aspartate <=> Orthophosphate + N-Carbamoyl-L-aspartate (R01397, EC 2.1.3.2). Catalysed by aspartate carbamoyltransferase catalytic subunit: pyrB (mru_0005); aspartate carbamoyltransferase regulatory subunit: pyrI (mru_1725).
L-Aspartate => N-(L-Arginino)succinate. ATP + L-Citrulline + L-Aspartate <=> AMP + Diphosphate + N-(L-Arginino)succinate (R01954, EC 6.3.4.5). Catalysed by argininosuccinate synthase: argG (mru_2017).
N-(L-Arginino)succinate => Fumarate. N-(L-Arginino)succinate <=> Fumarate + L-Arginine (R01086, EC 4.3.2.1). Catalysed by argininosuccinate lyase: argH (mru_1476).

Name of this pathway: Alanine, aspartate and glutamate metabolism - Methanobrevibacter ruminantium
KEGG pathway mru00250
Class: Metabolism > Amino acid metabolism
